DUMP biosynthesis in Hermetia illucens

Class: Pyrimidine metabolism. Proteins placed by automatic annotation (unreviewed entries).

Sub-pathway: dUMP from dCTP (dUTP route)
Step 2 of 2: dUTP diphosphatase (EC 3.6.1.23). Genes: HERILL_LOCUS8720 (A0A7R8YV38)
  dUTP + H2O = dUMP + diphosphate + H(+) [RHEA:10248]
